Transcriptional activity of SMAD2/SMAD3:SMAD4 heterotrimer

Organism: Sus scrofa
Source: Reactome R-SSC-2173793; GO: DNA-templated transcription (GO:0006351)

Inferred computationally, by protein orthology, from the curated human pathway; names of forms and residue numbers follow that pathway's proteins.

PMID: 16751101, 10199400, 10531062, 12150994, 19135894, 18568018

Parent pathway: Signaling by TGF-beta Receptor Complex; Generic Transcription Pathway
Sub-pathways:
- SMAD2/SMAD3:SMAD4 heterotrimer regulates transcription
- Downregulation of SMAD2/3:SMAD4 transcriptional activity

Genes (sub-pathways included) (40): ATP1B4, CCNC, CCNK, CCNT1, CCNT2, CDK8, CDK9, E2F4, E2F5, FURIN, HDAC1, MAPK1, MAPK3, MEN1, NCOR1, NCOR2, PARP1, PPM1A, RBL1, RNF111, RPS27A, SKI, SKIL, SMAD3, SMAD4, SMAD7, SMURF2, SNW1, SP1, TFDP1, TFDP2, TGIF1, TGIF2, TRIM33, UBA52, UBC, UBE2D1, UBE2D3, USP9X, WWTR1